Organism: Cupriavidus basilensis. Proteins placed by automatic annotation (unreviewed entries).

Sub-pathway: CDP-diacylglycerol from sn-glycerol 3-phosphate
Step 3 of 3: phosphatidate cytidylyltransferase (EC 2.7.7.41). Genes: RR42_m2398 (A0A0C4YA13)
  a 1,2-diacyl-sn-glycero-3-phosphate + CTP + H(+) = a CDP-1,2-diacyl-sn-glycerol + diphosphate [RHEA:16229]

Pathway: CDP-diacylglycerol biosynthesis (phospholipid metabolism) in Cupriavidus basilensis.
